Tetrahydrofolate biosynthesis in Pseudobacter ginsenosidimutans

Class: Cofactor biosynthesis. Proteins placed by automatic annotation (unreviewed entries).

Sub-pathway: 5,6,7,8-tetrahydrofolate from 7,8-dihydrofolate
Step 1 of 1: dihydrofolate reductase (EC 1.5.1.3). Genes: EV199_5489 (A0A4Q7MG25)
  (6S)-5,6,7,8-tetrahydrofolate + NADP(+) = 7,8-dihydrofolate + NADPH + H(+) [RHEA:15009]

Not placed at a step:
Other members. Genes: EV199_5874 (A0A4Q7MDR6)
